Sphingolipid metabolism

Organism: Beta vulgaris
Source: Plant Reactome R-BVU-1119325; GO: sphingolipid metabolic process (GO:0006665)

Inferred computationally, by protein orthology, from the curated rice pathway; names of forms and residue numbers follow that pathway's proteins.

Part of: Fatty acid and lipid metabolism

Steps, following the curated links (steps without a link are placed after those that make their inputs):

Step 1: Formation of SPAP
Inputs: SPA [endoplasmic reticulum membrane] + ATP [cytosol]
Outputs: ADP [cytosol] + SPAP [cytosol]
Enzyme or catalyst: LOC104909115 [cytosol], sphingosine kinase activity (EC 2.7.1.91)
Where:
  SPA = sphinganine
  SPAP = sphinganine 1-phosphate(1-)
Followed by: step 2

Step 2: Formation of phosphoethanolamine
Inputs: SPAP
Outputs: HXAL + PETA
Compartment: cytosol
Enzyme or catalyst: LOC104897531 [endoplasmic reticulum membrane], sphinganine-1-phosphate aldolase activity (EC 4.1.2.27)
Where:
  HXAL = hexadecanal
  PETA = O-phosphoethanolamine

Step 3: Formation of dihydroceramide
Inputs: SPA [endoplasmic reticulum membrane] + LCFA-CoA [cytosol]
Outputs: DHCE [endoplasmic reticulum membrane] + CoA-SH [cytosol]
Enzyme or catalyst: SAT [endoplasmic reticulum membrane], sphingosine N-acyltransferase activity (EC 2.3.1.24)
Where:
  LCFA-CoA = long-chain fatty acyl-CoA
  DHCE = dihydroceramide
  CoA-SH = coenzyme A(4-)
  SAT = any of LOC104903670, BVRB_6g140370
Followed by: step 6, step 5, step 4

Step 4: Formation of ceramide 1-phosphate
Inputs: CERA [endoplasmic reticulum membrane] + ATP [cytosol]
Outputs: ADP [cytosol] + C1P [endoplasmic reticulum membrane]
Enzyme or catalyst: LOC104906643 [cytosol], ceramide kinase activity (EC 2.7.1.138)
Where:
  CERA = N-acylsphingoid
  C1P = N-acylsphingosine 1-phosphate

Step 5: Formation of phytoceramide
Inputs: O2 [cytosol] + DHCE [endoplasmic reticulum membrane] + NADPH [cytosol]
Outputs: phytoceramide [endoplasmic reticulum membrane] + H2O + NADP+ [cytosol]
Enzyme or catalyst: FAH [endoplasmic reticulum membrane], fatty acid 2-hydroxylase activity
Where:
  FAH = any of LOC104897930, LOC104901225

Step 6: Formation of CERA
Inputs: DHCE [endoplasmic reticulum membrane] + O2 [cytosol] + NADPH [cytosol]
Outputs: CERA [endoplasmic reticulum membrane] + H2O + NADP+ [cytosol]
Enzyme or catalyst: LOC104900720 [endoplasmic reticulum membrane], sphingolipid delta-4 desaturase activity (EC 1.14.19.17)

Step 7: Formation of 3-ketosphinganine
Inputs: L-Ser [cytosol] + PALM-CoA [cytosol]
Outputs: 3-ketosphinganine [endoplasmic reticulum membrane] + CO2 [cytosol] + CoA-SH [cytosol]
Enzyme or catalyst: SPT [endoplasmic reticulum membrane], serine C-palmitoyltransferase activity (EC 2.3.1.50)
Where:
  L-Ser = L-serine zwitterion
  PALM-CoA = palmitoyl-CoA(4-)
  3-ketosphinganine = 3-dehydrosphinganine
  SPT = any of LOC104893887, LOC104905125

Participating genes (10): BVRB_6g140370, LOC104893887, LOC104897531, LOC104897930, LOC104900720, LOC104901225, LOC104903670, LOC104905125, LOC104906643, LOC104909115